Glyoxylate cycle in Crenobacter luteus

Class: Carbohydrate metabolism. Proteins placed by automatic annotation (unreviewed entries).

Sub-pathway: (S)-malate from isocitrate
Step 2 of 2: malate synthase (EC 2.3.3.9). Genes: glcB (AVW16_06505, A0A161SJM5), AVW16_00150 (A0A165F613)
  glyoxylate + acetyl-CoA + H2O = (S)-malate + CoA + H(+) [RHEA:18181]
